A KEGG organism pathway
Organism: Microbacterium aurugineum (Prokaryotes > Bacteria > Actinomycetota > Microbacterium)
Projected from a reference pathway through KEGG orthologs, so not all of it need apply to this organism.

[Reactions]
L-Tyrosine <=> 3-(4-Hydroxyphenyl)pyruvate. L-Tyrosine + 2-Oxoglutarate <=> 3-(4-Hydroxyphenyl)pyruvate + L-Glutamate (R00734, EC 2.6.1.1, 2.6.1.9). Catalysed by aspartate aminotransferase: KV397_03725; histidinol-phosphate aminotransferase: KV397_00480, KV397_05600.
Prephenate => 3-(4-Hydroxyphenyl)pyruvate. Prephenate + NAD+ <=> 3-(4-Hydroxyphenyl)pyruvate + CO2 + NADH + H+ (R01728, EC 1.3.1.12). Catalysed by prephenate dehydrogenase: KV397_05865.

Name of this pathway: Novobiocin biosynthesis - Microbacterium aurugineum
KEGG pathway maug00401
Class: Metabolism > Biosynthesis of other secondary metabolites
